A KEGG organism pathway
Organism: Terrihabitans soli (Prokaryotes > Bacteria > Alphaproteobacteria > Terrihabitans)
Projected from a reference pathway through KEGG orthologs, so not all of it need apply to this organism.

Reactions
2,5-Dichloro-carboxymethylenebut-2-en-4-olide => 2,5-Dichloro-4-oxohex-2-enedioate. 2,5-Dichloro-carboxymethylenebut-2-en-4-olide + H2O <=> 2,5-Dichloro-4-oxohex-2-enedioate (R06835, EC 3.1.1.45). Catalysed by carboxymethylenebutenolidase: IZ6_24300.
Chloroacetic acid => Glycolate. Chloroacetic acid + H2O <=> Glycolate + Hydrochloric acid (R05287, EC 3.8.1.3). Catalysed by haloacetate dehalogenase: IZ6_11890.
cis-2-Chloro-4-carboxymethylenebut-2-en-1,4-olide => 2-Chloromaleylacetate. cis-2-Chloro-4-carboxymethylenebut-2-en-1,4-olide + H2O <=> 2-Chloromaleylacetate (R05511, EC 3.1.1.45). Catalysed by carboxymethylenebutenolidase: IZ6_24300.
trans-4-Carboxymethylenebut-2-en-4-olide => 2-Maleylacetate. trans-4-Carboxymethylenebut-2-en-4-olide + H2O <=> 2-Maleylacetate (R06838, EC 3.1.1.45). Catalysed by carboxymethylenebutenolidase: IZ6_24300.
cis-4-Carboxymethylenebut-2-en-4-olide => 2-Maleylacetate. cis-4-Carboxymethylenebut-2-en-4-olide + H2O <=> 2-Maleylacetate (R03893, EC 3.1.1.45). Catalysed by carboxymethylenebutenolidase: IZ6_24300.
Protoanemonin => cis-Acetylacrylate. Protoanemonin + H2O <=> cis-Acetylacrylate (R05510, EC 3.1.1.45). Catalysed by carboxymethylenebutenolidase: IZ6_24300.
4-Chlorocatechol => 5-Chloro-2-hydroxymuconic semialdehyde. 4-Chlorocatechol + Oxygen <=> 5-Chloro-2-hydroxymuconic semialdehyde (R05406, EC 1.13.11.2). Catalysed by catechol 2,3-dioxygenase: IZ6_17430.
2,3,5-Trichlorodienelactone => 2,3,5-Trichloromaleylacetate. 2,3,5-Trichlorodienelactone + H2O <=> 2,3,5-Trichloromaleylacetate (R09136, EC 3.1.1.45). Catalysed by carboxymethylenebutenolidase: IZ6_24300.

This pathway is Chlorocyclohexane and chlorobenzene degradation - Terrihabitans soli.
KEGG pathway tso00361
Class: Metabolism > Xenobiotics biodegradation and metabolism
